# Peptidoglycan biosynthesis - Streptococcus parasuis
KEGG pathway spab00550
Organism: Streptococcus parasuis (Prokaryotes > Bacteria > Bacilli > Streptococcus)
Projected from a reference pathway through KEGG orthologs, so not all of it need apply to this organism.
Class: Metabolism > Glycan biosynthesis and metabolism

Peptidoglycan is a macromolecule made of long aminosugar strands cross-linked by short peptides. It forms the cell wall in bacteria surrounding the cytoplasmic membrane. The glycan strands are typically comprised of repeating N-acetylglucosamine (GlcNAc) and N-acetylmuramic acid (MurNAc) disaccharides. Each MurNAc is linked to a peptide of three to five amino acid residues. Disaccharide subunits are first assembled on the cytoplasmic side of the bacterial membrane on a polyisoprenoid anchor (lipid I and II). Polymerization of disaccharide subunits by transglycosylases and cross-linking of glycan strands by transpeptidases occur on the other side of the membrane. Bacterial cell wall biosynthesis inhibitors form a major class of antibiotics.

## Reactions
* UDP-N-acetyl-alpha-D-glucosamine => UDP-N-acetyl-3-(1-carboxyvinyl)-D-glucosamine. Phosphoenolpyruvate + UDP-N-acetyl-alpha-D-glucosamine <=> UDP-N-acetyl-3-(1-carboxyvinyl)-D-glucosamine + Orthophosphate (R00660, EC 2.5.1.7). Catalysed by UDP-N-acetylglucosamine 1-carboxyvinyltransferase: KQ224_09395, murA (KQ224_11025).
* UDP-N-acetyl-3-(1-carboxyvinyl)-D-glucosamine => UDP-N-acetylmuramate. UDP-N-acetylmuramate + NAD+ <=> UDP-N-acetyl-3-(1-carboxyvinyl)-D-glucosamine + NADH + H+ (R03191, EC 1.3.1.98). Catalysed by UDP-N-acetylmuramate dehydrogenase: murB (KQ224_00780).
* UDP-N-acetylmuramate => UDP-N-acetylmuramoyl-L-alanine. ATP + UDP-N-acetylmuramate + L-Alanine <=> ADP + Orthophosphate + UDP-N-acetylmuramoyl-L-alanine (R03193, EC 6.3.2.8). Catalysed by UDP-N-acetylmuramate--alanine ligase: murC (KQ224_03945).
* UDP-N-acetylmuramoyl-L-alanine => UDP-N-acetylmuramoyl-L-alanyl-D-glutamate. ATP + UDP-N-acetylmuramoyl-L-alanine + D-Glutamate <=> ADP + Orthophosphate + UDP-N-acetylmuramoyl-L-alanyl-D-glutamate (R02783, EC 6.3.2.9). Catalysed by UDP-N-acetylmuramoylalanine--D-glutamate ligase: murD (KQ224_09110).
* UDP-N-acetylmuramoyl-L-alanyl-D-glutamate => UDP-N-acetylmuramoyl-L-alanyl-gamma-D-glutamyl-L-lysine. ATP + UDP-N-acetylmuramoyl-L-alanyl-D-glutamate + L-Lysine <=> ADP + Orthophosphate + UDP-N-acetylmuramoyl-L-alanyl-gamma-D-glutamyl-L-lysine (R02786, EC 6.3.2.7). Catalysed by UDP-N-acetylmuramoyl-L-alanyl-D-glutamate-L-lysine ligase: KQ224_10235.
* UDP-N-acetylmuramoyl-L-alanyl-gamma-D-glutamyl-L-lysine + D-Alanyl-D-alanine => UDPMurNAc(oyl-L-Ala-D-gamma-Glu-L-Lys-D-Ala-D-Ala). ATP + UDP-N-acetylmuramoyl-L-alanyl-gamma-D-glutamyl-L-lysine + D-Alanyl-D-alanine <=> ADP + Orthophosphate + UDPMurNAc(oyl-L-Ala-D-gamma-Glu-L-Lys-D-Ala-D-Ala) (R04573, EC 6.3.2.10). Catalysed by UDP-N-acetylmuramoyl-tripeptide--D-alanyl-D-alanine ligase: KQ224_03265.
* UDPMurNAc(oyl-L-Ala-D-gamma-Glu-L-Lys-D-Ala-D-Ala) + di-trans,poly-cis-Undecaprenyl phosphate => MurAc(oyl-L-Ala-D-gamma-Glu-L-Lys-D-Ala-D-Ala)-diphospho-undecaprenol. UDPMurNAc(oyl-L-Ala-D-gamma-Glu-L-Lys-D-Ala-D-Ala) + di-trans,poly-cis-Undecaprenyl phosphate <=> UMP + MurAc(oyl-L-Ala-D-gamma-Glu-L-Lys-D-Ala-D-Ala)-diphospho-undecaprenol (R05629, EC 2.7.8.13). Catalysed by phospho-N-acetylmuramoyl-pentapeptide-transferase: mraY (KQ224_04035).
* MurAc(oyl-L-Ala-D-gamma-Glu-L-Lys-D-Ala-D-Ala)-diphospho-undecaprenol => Undecaprenyl-diphospho-N-acetylmuramoyl-(N-acetylglucosamine)-L-alanyl-gamma-D-glutamyl-L-lysyl-D-alanyl-D-alanine. MurAc(oyl-L-Ala-D-gamma-Glu-L-Lys-D-Ala-D-Ala)-diphospho-undecaprenol + UDP-N-acetyl-alpha-D-glucosamine <=> Undecaprenyl-diphospho-N-acetylmuramoyl-(N-acetylglucosamine)-L-alanyl-gamma-D-glutamyl-L-lysyl-D-alanyl-D-alanine + UDP (R05662, EC 2.4.1.227). Catalysed by UDP-N-acetylglucosamine--N-acetylmuramyl-(pentapeptide) pyrophosphoryl-undecaprenol N-acetylglucosamine transferase: KQ224_09115.
* Undecaprenyl-diphospho-N-acetylmuramoyl-(N-acetylglucosamine)-L-alanyl-gamma-D-glutamyl-L-lysyl-D-alanyl-D-alanine => Undecaprenyl-diphospho-N-acetylmuramoyl-(N-acetylglucosamine)-L-alanyl-D-isoglutaminyl-L-lysyl-D-alanyl-D-alanine. ATP + Undecaprenyl-diphospho-N-acetylmuramoyl-(N-acetylglucosamine)-L-alanyl-gamma-D-glutamyl-L-lysyl-D-alanyl-D-alanine + Ammonia <=> ADP + Orthophosphate + Undecaprenyl-diphospho-N-acetylmuramoyl-(N-acetylglucosamine)-L-alanyl-D-isoglutaminyl-L-lysyl-D-alanyl-D-alanine (R05030, EC 6.3.5.13). Catalysed by lipid II isoglutaminyl synthase (glutamine-hydrolysing): KQ224_03040; lipid II isoglutaminyl synthase (glutamine-hydrolysing): KQ224_03035.
* UDP-N-acetylmuramoyl-L-alanyl-gamma-D-glutamyl-meso-2,6-diaminopimelate + D-Alanyl-D-alanine => UDP-N-acetylmuramoyl-L-alanyl-D-glutamyl-6-carboxy-L-lysyl-D-alanyl-D-alanine. ATP + UDP-N-acetylmuramoyl-L-alanyl-gamma-D-glutamyl-meso-2,6-diaminopimelate + D-Alanyl-D-alanine <=> ADP + Orthophosphate + UDP-N-acetylmuramoyl-L-alanyl-D-glutamyl-6-carboxy-L-lysyl-D-alanyl-D-alanine (R04617, EC 6.3.2.10). Catalysed by UDP-N-acetylmuramoyl-tripeptide--D-alanyl-D-alanine ligase: KQ224_03265.
* UDP-N-acetylmuramoyl-L-alanyl-D-glutamyl-6-carboxy-L-lysyl-D-alanyl-D-alanine + di-trans,poly-cis-Undecaprenyl phosphate => Undecaprenyl-diphospho-N-acetylmuramoyl-L-alanyl-D-glutamyl-meso-2,6-diaminopimeloyl-D-alanyl-D-alanine. UDP-N-acetylmuramoyl-L-alanyl-D-glutamyl-6-carboxy-L-lysyl-D-alanyl-D-alanine + di-trans,poly-cis-Undecaprenyl phosphate <=> UMP + Undecaprenyl-diphospho-N-acetylmuramoyl-L-alanyl-D-glutamyl-meso-2,6-diaminopimeloyl-D-alanyl-D-alanine (R05630, EC 2.7.8.13). Catalysed by phospho-N-acetylmuramoyl-pentapeptide-transferase: mraY.
* Undecaprenyl-diphospho-N-acetylmuramoyl-L-alanyl-D-glutamyl-meso-2,6-diaminopimeloyl-D-alanyl-D-alanine => Undecaprenyl-diphospho-N-acetylmuramoyl-(N-acetylglucosamine)-L-alanyl-D-glutamyl-meso-2,6-diaminopimeloyl-D-alanyl-D-alanine. Undecaprenyl-diphospho-N-acetylmuramoyl-L-alanyl-D-glutamyl-meso-2,6-diaminopimeloyl-D-alanyl-D-alanine + UDP-N-acetyl-alpha-D-glucosamine <=> Undecaprenyl-diphospho-N-acetylmuramoyl-(N-acetylglucosamine)-L-alanyl-D-glutamyl-meso-2,6-diaminopimeloyl-D-alanyl-D-alanine + UDP (R05032, EC 2.4.1.227). Catalysed by UDP-N-acetylglucosamine--N-acetylmuramyl-(pentapeptide) pyrophosphoryl-undecaprenol N-acetylglucosamine transferase: KQ224_09115.
* UDP-N-acetyl-3-(1-carboxyvinyl)-D-glucosamine => UDP-N-acetylmuramate. UDP-N-acetylmuramate + NADP+ <=> UDP-N-acetyl-3-(1-carboxyvinyl)-D-glucosamine + NADPH + H+ (R03192, EC 1.3.1.98). Catalysed by UDP-N-acetylmuramate dehydrogenase: murB.
* D-Alanine <=> D-Alanyl-D-alanine. ATP + 2 D-Alanine <=> ADP + Orthophosphate + D-Alanyl-D-alanine (R01150, EC 6.3.2.4). Catalysed by D-alanine-D-alanine ligase: KQ224_03285.
* di-trans,poly-cis-Undecaprenol => di-trans,poly-cis-Undecaprenyl phosphate. ATP + di-trans,poly-cis-Undecaprenol <=> ADP + di-trans,poly-cis-Undecaprenyl phosphate (R05626, EC 2.7.1.66). Catalysed by undecaprenol kinase: KQ224_09815.
* trans,trans-Farnesyl diphosphate => di-trans,poly-cis-Undecaprenyl diphosphate. trans,trans-Farnesyl diphosphate + 8 Isopentenyl diphosphate <=> di-trans,poly-cis-Undecaprenyl diphosphate + 8 Diphosphate (R06447, EC 2.5.1.31). Catalysed by undecaprenyl diphosphate synthase: KQ224_05665.
* di-trans,poly-cis-Undecaprenyl diphosphate => di-trans,poly-cis-Undecaprenyl phosphate. di-trans,poly-cis-Undecaprenyl diphosphate + H2O <=> di-trans,poly-cis-Undecaprenyl phosphate + Orthophosphate (R05627, EC 3.6.1.27). Catalysed by undecaprenyl-diphosphatase: KQ224_08785.

## Other genes on the map
* pbp1a (KQ224_05200): penicillin-binding protein PBP1A [K05366; EC 2.4.99.28, 3.4.16.4]
* pbp2a (KQ224_05760): penicillin-binding protein PBP2A [K12555; EC 2.4.99.28, 3.4.16.4]
* KQ224_03535: FtsW/RodA/SpoVE family cell cycle protein [K03588; EC 2.4.99.28]
* KQ224_03120: FtsW/RodA/SpoVE family cell cycle protein [K05837; EC 2.4.99.28]
* pbp3 (KQ224_08825): D-alanyl-D-alanine carboxypeptidase PBP3 [K07258; EC 3.4.16.4]
* KQ224_00585: M15 family metallopeptidase [K07260; EC 3.4.17.14]
* pbp1b (KQ224_07585): penicillin-binding protein PBP1B [K03693]
* pbp2b (KQ224_03295): penicillin-binding protein PBP2B [K00687]
* pbp2X (KQ224_04040): penicillin-binding protein PBP2X [K12556]

## Compounds on the reference map, across all species
UDP-N-acetyl-alpha-D-glucosamine; D-Alanine; trans,trans-Farnesyl diphosphate; UDP-N-acetylmuramoyl-L-alanyl-D-glutamate; D-Alanyl-D-alanine; UDP-N-acetylmuramate; UDP-N-acetylmuramoyl-L-alanine; di-trans,poly-cis-Undecaprenyl diphosphate; UDP-N-acetyl-3-(1-carboxyvinyl)-D-glucosamine; UDPMurNAc(oyl-L-Ala-D-gamma-Glu-L-Lys-D-Ala-D-Ala); MurAc(oyl-L-Ala-D-gamma-Glu-L-Lys-D-Ala-D-Ala)-diphospho-undecaprenol; UDP-N-acetylmuramoyl-L-alanyl-gamma-D-glutamyl-meso-2,6-diaminopimelate; UDP-N-acetylmuramoyl-L-alanyl-D-glutamyl-6-carboxy-L-lysyl-D-alanyl-D-alanine; UDP-N-acetylmuramoyl-L-alanyl-gamma-D-glutamyl-L-lysine; Undecaprenyl-diphospho-N-acetylmuramoyl-(N-acetylglucosamine)-L-alanyl-gamma-D-glutamyl-L-lysyl-D-alanyl-D-alanine; Undecaprenyl-diphospho-N-acetylmuramoyl-(N-acetylglucosamine)-L-alanyl-D-isoglutaminyl-L-lysyl-D-alanyl-D-alanine; Undecaprenyl-diphospho-N-acetylmuramoyl-(N-acetylglucosamine)-L-alanyl-D-isoglutaminyl-L-lysyl-(glycyl)5-D-alanyl-D-alanine; Crosslinked peptidoglycan; Undecaprenyl-diphospho-N-acetylmuramoyl-L-alanyl-D-glutamyl-meso-2,6-diaminopimeloyl-D-alanyl-D-alanine; Undecaprenyl-diphospho-N-acetylmuramoyl-(N-acetylglucosamine)-L-alanyl-D-glutamyl-meso-2,6-diaminopimeloyl-D-alanyl-D-alanine; Undecaprenyl-diphospho-N-acetylmuramoyl-(N-acetylglucosamine)-L-alanyl-D-isoglutaminyl-L-lysyl-(glycyl)-D-alanyl-D-alanine; Undecaprenyl-diphospho-N-acetylmuramoyl-(N-acetylglucosamine)-L-alanyl-D-isoglutaminyl-L-lysyl-(glycyl)3-D-alanyl-D-alanine; Undecaprenyl-diphospho-N-acetylmuramoyl-(N-acetylglucosamine)-L-alanyl-gamma-D-glutamyl-L-lysyl-(L-alanyl-L-alanyl)-D-alanyl-D-alanine; Undecaprenyl-diphospho-N-acetylmuramoyl-(N-acetylglucosamine)-L-alanyl-gamma-D-glutamyl-L-lysyl-(L-alanyl)-D-alanyl-D-alanine; di-trans,poly-cis-Undecaprenyl phosphate; di-trans,poly-cis-Undecaprenol; UDP-N-acetyl-alpha-D-muramoyl-L-alanyl-L-glutamate

## Related pathways
* D-Amino acid metabolism; Amino sugar and nucleotide sugar metabolism; Terpenoid backbone biosynthesis
